Lipoprotein biosynthesis (signal peptide cleavage) in Amaricoccus solimangrovi

Class: Protein modification. Proteins placed by automatic annotation (unreviewed entries).

Other members. Genes: lspA (FJM51_07135, A0A501WS35)
